# Cellular respiration > pyruvate oxidation > mitochondrial pyruvate dehydrogenase complex > component E1 heterodimer > subunit beta

Organism: Secale cereale
Source: MapMan bin assignment (PLAZA 5.0)

Genes assigned to this bin (2):
- GWHGASIY039013
- GWHGASIY027118

Identifier: 2.2.1.1.2
Parent bin: Cellular respiration > pyruvate oxidation > mitochondrial pyruvate dehydrogenase complex > component E1 heterodimer
